Pathway: DNA replication - Vigna radiata (mung bean)
KEGG pathway vra03030
Organism: Vigna radiata (mung bean) (Eukaryotes > Plants > Eudicots > Pea family)
Genes are placed on KEGG's reference pathway by orthology. The organism may not use every step.
Class: Genetic Information Processing > Replication and repair

A complex network of interacting proteins and enzymes is required for DNA replication. Generally, DNA replication follows a multistep enzymatic pathway. At the DNA replication fork, a DNA helicase (DnaB or MCM complex) precedes the DNA synthetic machinery and unwinds the duplex parental DNA in cooperation with the SSB or RPA. On the leading strand, replication occurs continuously in a 5 to 3 direction, whereas on the lagging strand, DNA replication occurs discontinuously by synthesis and joining of short Okazaki fragments. In prokaryotes, the leading strand replication apparatus consists of a DNA polymerase (pol III core), a sliding clamp (beta), and a clamp loader (gamma delta complex). The DNA primase (DnaG) is needed to form RNA primers. Normally, during replication of the lagging-strand DNA template, an RNA primer is removed either by an RNase H or by the 5 to 3 exonuclease activity of DNA pol I, and the DNA ligase joins the Okazaki fragments. In eukaryotes, three DNA polymerases (alpha, delta, and epsilon) have been identified. DNA primase forms a permanent complex with DNA polymerase alpha. PCNA and RFC function as a clamp and a clamp loader. FEN 1 and RNase H1 remove the RNA from the Okazaki fragments and DNA ligase I joins the DNA.

Genes:
106767192: single-stranded DNA-binding protein, mitochondrial [K03111]
106764943: DNA polymerase I A, chloroplastic/mitochondrial [K02335; EC 2.7.7.7]
106776065: DNA polymerase I B, chloroplastic/mitochondrial [K02335; EC 2.7.7.7]
106762300: replication protein [K07466]
106765514: replication protein [K07466]
106778052: replication protein [K07466]
106775089: proliferating cell nuclear antigen [K04802]
106762553: DNA replication ATP-dependent helicase/nuclease DNA2 isoform X1 [K10742; EC 5.6.2.3, 3.1.-.-]
106769664: flap endonuclease 1 [K04799; EC 3.1.-.-]
106756275: DNA ligase 1 isoform X1 [K10747; EC 6.5.1.1, 6.5.1.6, 6.5.1.7]
106754104: DNA polymerase alpha catalytic subunit-like [K02320; EC 2.7.7.7]
106777748: DNA polymerase alpha catalytic subunit [K02320; EC 2.7.7.7]
106755147: DNA polymerase alpha subunit [K02321]
106763962: DNA primase small subunit isoform X1 [K02684; EC 2.7.7.102]
106772848: probable DNA primase large subunit [K02685]
106779647: DNA polymerase delta catalytic subunit [K02327; EC 2.7.7.7]
106756798: DNA polymerase delta small subunit isoform X1 [K02328]
106778130: uncharacterized protein LOC106778130 [K03504]
106752850: uncharacterized protein LOC106752850 [K03505]
106756208: DNA polymerase epsilon catalytic subunit [K02324; EC 2.7.7.7]
106764981: DNA polymerase epsilon subunit [K02325; EC 2.7.7.7]
106755835: DNA polymerase epsilon subunit 3 [K02326; EC 2.7.7.7]
106768396: DNA replication licensing factor MCM2 [K02540; EC 5.6.2.3]
106769591: DNA replication licensing factor MCM3-like [K02541; EC 5.6.2.3]
106780722: DNA replication licensing factor MCM3 homolog 2 [K02541; EC 5.6.2.3]
106756632: DNA replication licensing factor MCM4 [K02212; EC 5.6.2.3]
106765446: DNA replication licensing factor MCM5 [K02209; EC 5.6.2.3]
106762699: DNA replication licensing factor MCM6 isoform X1 [K02542; EC 5.6.2.3]
106757977: DNA replication licensing factor MCM7 [K02210; EC 5.6.2.3]
106764059: replication protein [K10739]
106767348: replication protein [K10739]
106757309: replication protein [K10740]
106771438: replication protein [K10740]
106756431: replication factor [K10754]
